Organism: Eucalyptus grandis
Source: MapMan bin assignment (MapMan 3, Phytozome 201)

Genes assigned to this bin (1):
- LOC104422628

MapMan bin: tetrapyrrole synthesis > sirohydrochlorin ferrochelatase
Identifier: 19.32
Parent bin: tetrapyrrole synthesis
